Lysosome - Blautia pseudococcoides
KEGG pathway byl04142
Organism: Blautia pseudococcoides (Prokaryotes > Bacteria > Clostridia > Blautia)
Genes are placed on KEGG's reference pathway by orthology. The organism may not use every step.
Class: Cellular Processes > Transport and catabolism

Genes:
* A4V09_20285: beta-glucuronidase [K01195; EC 3.2.1.31]
* A4V09_00090: alpha-L-fucosidase [K01206; EC 3.2.1.51]
* A4V09_16605: glycoside hydrolase family 29 [K01206; EC 3.2.1.51]
* A4V09_18120: alpha-L-fucosidase [K01206; EC 3.2.1.51]
* A4V09_23660: alpha-L-fucosidase [K01206; EC 3.2.1.51]
* A4V09_03560: beta-N-acetylhexosaminidase [K12373; EC 3.2.1.52]
* A4V09_09895: glycoside hydrolase family 2 [K01192; EC 3.2.1.25]
* A4V09_15720: glycoside hydrolase family 2 [K01192; EC 3.2.1.25]
* A4V09_23140: glycoside hydrolase family 2 [K01192; EC 3.2.1.25]
* A4V09_13825: sialidase [K01186; EC 3.2.1.18]
